A KEGG organism pathway
Organism: Cereibacter azotoformans (Prokaryotes > Bacteria > Alphaproteobacteria > Cereibacter)
The steps and any description are KEGG's general ones. This genome's genes are matched to them by orthology.

## Reaction sequence 1
1. Pyruvate => (S)-2-Acetolactate. (S)-2-Acetolactate + CO2 <=> 2 Pyruvate (R00226, EC 2.2.1.6). Catalysed by acetolactate synthase I/II/III large subunit: LV780_05500; acetolactate synthase I/III small subunit: ilvN (LV780_05495).
2. (S)-2-Acetolactate <=> 3-Hydroxy-3-methyl-2-oxobutanoic acid (R05071, EC 1.1.1.86). Catalysed by ketol-acid reductoisomerase: ilvC (LV780_02975).
3. 3-Hydroxy-3-methyl-2-oxobutanoic acid <=> (R)-2,3-Dihydroxy-3-methylbutanoate. (R)-2,3-Dihydroxy-3-methylbutanoate + NADP+ <=> 3-Hydroxy-3-methyl-2-oxobutanoic acid + NADPH + H+ (R04440, EC 1.1.1.86). Catalysed by ketol-acid reductoisomerase: ilvC.
  Alternative to steps 2-3: (S)-2-Acetolactate => (R)-2,3-Dihydroxy-3-methylbutanoate. (R)-2,3-Dihydroxy-3-methylbutanoate + NADP+ <=> (S)-2-Acetolactate + NADPH + H+ (R04439, EC 1.1.1.86). Catalysed by ketol-acid reductoisomerase: ilvC.
4. (R)-2,3-Dihydroxy-3-methylbutanoate => 3-Methyl-2-oxobutanoic acid. (R)-2,3-Dihydroxy-3-methylbutanoate <=> 3-Methyl-2-oxobutanoic acid + H2O (R04441, EC 4.2.1.9). Catalysed by dihydroxy-acid dehydratase: ilvD (LV780_16045).
5. 3-Methyl-2-oxobutanoic acid => L-Valine. L-Valine + 2-Oxoglutarate <=> 3-Methyl-2-oxobutanoic acid + L-Glutamate (R01214, EC 2.6.1.42). Catalysed by branched-chain amino acid aminotransferase: LV780_10305, LV780_14100, LV780_14775.
6. New starting compound: 2-Oxobutanoate => (S)-2-Aceto-2-hydroxybutanoate. Pyruvate + 2-Oxobutanoate <=> (S)-2-Aceto-2-hydroxybutanoate + CO2 (R08648, EC 2.2.1.6). Catalysed by acetolactate synthase I/II/III large subunit: LV780_05500; acetolactate synthase I/III small subunit: ilvN.
7. (S)-2-Aceto-2-hydroxybutanoate <=> (R)-3-Hydroxy-3-methyl-2-oxopentanoate (R05069, EC 1.1.1.86). Catalysed by ketol-acid reductoisomerase: ilvC.
8. (R)-3-Hydroxy-3-methyl-2-oxopentanoate <=> (R)-2,3-Dihydroxy-3-methylpentanoate. (R)-2,3-Dihydroxy-3-methylpentanoate + NADP+ <=> (R)-3-Hydroxy-3-methyl-2-oxopentanoate + NADPH + H+ (R05068, EC 1.1.1.86). Catalysed by ketol-acid reductoisomerase: ilvC.
9. (R)-2,3-Dihydroxy-3-methylpentanoate => (S)-3-Methyl-2-oxopentanoic acid. (R)-2,3-Dihydroxy-3-methylpentanoate <=> (S)-3-Methyl-2-oxopentanoic acid + H2O (R05070, EC 4.2.1.9). Catalysed by dihydroxy-acid dehydratase: ilvD.
10. (S)-3-Methyl-2-oxopentanoic acid => L-Isoleucine. L-Isoleucine + 2-Oxoglutarate <=> (S)-3-Methyl-2-oxopentanoic acid + L-Glutamate (R02199, EC 2.6.1.42). Catalysed by branched-chain amino acid aminotransferase: LV780_10305, LV780_14100, LV780_14775.

## Reaction sequence 2
1. 3-Methyl-2-oxobutanoic acid + Acetyl-CoA => alpha-Isopropylmalate. alpha-Isopropylmalate + CoA <=> Acetyl-CoA + 3-Methyl-2-oxobutanoic acid + H2O (R01213, EC 2.3.3.13). Catalysed by 2-isopropylmalate synthase: LV780_07245, cimA (LV780_09260).
2. alpha-Isopropylmalate <=> (2R,3S)-3-Isopropylmalate. alpha-Isopropylmalate <=> 2-Isopropylmaleate + H2O (R03968, EC 4.2.1.33). Catalysed by 3-isopropylmalate/(R)-2-methylmalate dehydratase large subunit: leuC (LV780_00645); 3-isopropylmalate/(R)-2-methylmalate dehydratase small subunit: leuD (LV780_00650). Then: (2R,3S)-3-Isopropylmalate <=> 2-Isopropylmaleate + H2O (R04001, EC 4.2.1.33). Catalysed by 3-isopropylmalate/(R)-2-methylmalate dehydratase large subunit: leuC; 3-isopropylmalate/(R)-2-methylmalate dehydratase small subunit: leuD.
3. (2R,3S)-3-Isopropylmalate => 4-Methyl-2-oxopentanoate. (2R,3S)-3-Isopropylmalate + NAD+ <=> (2S)-2-Isopropyl-3-oxosuccinate + NADH + H+ (R04426, EC 1.1.1.85). Catalysed by 3-isopropylmalate dehydrogenase: leuB (LV780_00665). Then: 4-Methyl-2-oxopentanoate + CO2 <=> (2S)-2-Isopropyl-3-oxosuccinate (R01652). Non-enzymatic.

## Reaction sequence 3 (genes listed for only part of it)
1. Pyruvate => (R)-2-Methylmalate. Reaction R07399. No gene is listed for this step.
2. (R)-2-Methylmalate => 2-Methylmaleate. (R)-2-Methylmalate <=> 2-Methylmaleate + H2O (R03896, EC 4.2.1.35). Catalysed by 3-isopropylmalate/(R)-2-methylmalate dehydratase large subunit: leuC; 3-isopropylmalate/(R)-2-methylmalate dehydratase small subunit: leuD.
3. 2-Methylmaleate => D-erythro-3-Methylmalate. 2-Methylmaleate + H2O <=> D-erythro-3-Methylmalate (R03898, EC 4.2.1.35). Catalysed by 3-isopropylmalate/(R)-2-methylmalate dehydratase large subunit: leuC; 3-isopropylmalate/(R)-2-methylmalate dehydratase small subunit: leuD.
4. D-erythro-3-Methylmalate => 2-Oxobutanoate. 2-Oxobutanoate + CO2 + NADH + H+ <=> D-erythro-3-Methylmalate + NAD+ (R00994, EC 1.1.1.85). Catalysed by 3-isopropylmalate dehydrogenase: leuB.

## Further reactions
  L-Threonine => 2-Oxobutanoate. L-Threonine <=> 2-Oxobutanoate + Ammonia (R00996, EC 4.3.1.19). Catalysed by threonine dehydratase: LV780_10130, ilvA (LV780_14795), eutB (LV780_15630).
  L-Leucine <=> 4-Methyl-2-oxopentanoate. L-Leucine + 2-Oxoglutarate <=> 4-Methyl-2-oxopentanoate + L-Glutamate (R01090, EC 2.6.1.42). Catalysed by branched-chain amino acid aminotransferase: LV780_10305, LV780_14100, LV780_14775.

Name of this pathway: Valine, leucine and isoleucine biosynthesis - Cereibacter azotoformans
KEGG pathway cazt00290
Class: Metabolism > Amino acid metabolism

## Modules complete in this genome
  Valine/isoleucine biosynthesis, pyruvate => valine / 2-oxobutanoate => isoleucine (M00019)
  Isoleucine biosynthesis, threonine => 2-oxobutanoate => isoleucine (M00570)
  Leucine biosynthesis, 2-oxoisovalerate => 2-oxoisocaproate (M00432)
